CTP biosynthesis via de novo pathway in Nocardia cyriacigeorgica GUH-2

Class: Pyrimidine metabolism. Proteins placed by automatic annotation (unreviewed entries).

Sub-pathway: UDP from UMP (UMPK route)
Step 1 of 1: UMP kinase (EC 2.7.4.22). Genes: pyrH (NOCYR_3845, H6R4Y3)
  UMP + ATP = UDP + ADP [RHEA:24400]

Sub-pathway: CTP from UDP
Step 2 of 2: CTP synthase (glutamine hydrolyzing) (EC 6.3.4.2). Genes: pyrG (NOCYR_2197, H6R103)
  UTP + L-glutamine + ATP + H2O = CTP + L-glutamate + ADP + phosphate + 2 H(+) [RHEA:26426]
  L-glutamine + H2O = L-glutamate + NH4(+) [RHEA:15889]
  UTP + NH4(+) + ATP = CTP + ADP + phosphate + 2 H(+) [RHEA:16597]
